A KEGG organism pathway
Organism: Mytilus californianus (California mussel) (Eukaryotes > Animals > other Protostomes > Mollusks)
Derived from the reference map by orthology, which does not show that the pathway is active here.

Interactions and regulation (reference wiring, genes placed by orthology)
* Key: -> activation, -| inhibition, => induced expression, =| repressed expression, --- binding, -+- dissociation, ..> indirect effect, -/- lost interaction, ... state change.
* 127710271 [HGS] --- 127724082 [TSG101]/127724088 [TSG101]
* 127712527 [RAN] --- 127698601 [XPO1]
* 127730828 [CDK9]/127730830 [CDK9] phosphorylates 127735893 [WHSC2] group (127735893 [WHSC2], 127728237 [COBRA1], 127700665 [TH1L], 127729426 [RDBP]) and 127710924 [SUPT4H1]/127706492 [SUPT5H]

Genes
* 127719431: protein bicaudal D-like isoform X1 [K18739]
* 127700814: deoxynucleoside triphosphate triphosphohydrolase SAMHD1-like [K22544; EC 3.1.5.-]
* 127700816: deoxynucleoside triphosphate triphosphohydrolase SAMHD1-like [K22544; EC 3.1.5.-]
* 127700850: deoxynucleoside triphosphate triphosphohydrolase SAMHD1-like isoform X1 [K22544; EC 3.1.5.-]
* 127701986: deoxynucleoside triphosphate triphosphohydrolase SAMHD1-like [K22544; EC 3.1.5.-]
* 127702287: deoxynucleoside triphosphate triphosphohydrolase SAMHD1-like isoform X1 [K22544; EC 3.1.5.-]
* 127702886: deoxynucleoside triphosphate triphosphohydrolase SAMHD1-like [K22544; EC 3.1.5.-]
* 127730836: putative peptidyl-prolyl cis-trans isomerase dodo [K09578; EC 5.2.1.8]
* 127712730: SWI/SNF-related matrix-associated actin-dependent regulator of chromatin subfamily B member 1-A-like [K11648]
* 127725869: transportin-3-like [K15436]
* 127716466: histone lysine acetyltransferase CREBBP-like isoform X1 [K04498; EC 2.3.1.48]
* 127704901: histone acetyltransferase KAT2A-like [K06062; EC 2.3.1.48]
* 127730828: cyclin-dependent kinase 9-like [K02211; EC 2.7.11.22, 2.7.11.23]
* 127730830: cyclin-dependent kinase 9-like [K02211; EC 2.7.11.22, 2.7.11.23]
* 127735893: negative elongation factor A-like [K15179]
* 127728237: negative elongation factor B-like [K15180]
* 127700665: negative elongation factor D-like [K15181]
* 127729426: negative elongation factor E-like isoform X1 [K15182]
* 127710924: transcription elongation factor SPT4-like [K15171]
* 127706492: transcription elongation factor SPT5-like [K15172]
* 127698601: exportin-1-like [K14290]
* 127712527: GTP-binding nuclear protein Ran [K07936]
* 127732951: furin-like protease kpc-1 isoform X1 [K01349; EC 3.4.21.75]
* 127710271: hepatocyte growth factor-regulated tyrosine kinase substrate-like [K12182]
* 127724082: tumor susceptibility gene 101 protein-like [K12183]
* 127724088: tumor susceptibility gene 101 protein-like isoform X1 [K12183]
* 127709970: charged multivesicular body protein 6-A-like [K12195]
* 127702171: charged multivesicular body protein 4b-like [K12194]
* 127728046: programmed cell death 6-interacting protein-like isoform X1 [K12200]
* 127702098: vacuolar protein sorting-associated protein 4B-like [K12196]
* 127702099: vacuolar protein sorting-associated protein 4B-like isoform X1 [K12196]
* 127702972: vacuolar protein sorting-associated protein 4B-like isoform X1 [K12196]
* 127737414: vacuolar protein sorting-associated protein 4-like [K12196]

Name of this pathway: Viral life cycle - HIV-1 - Mytilus californianus (California mussel)
KEGG pathway mcaf03250
Class: Genetic Information Processing > Information processing in viruses

Related pathways
* Nucleocytoplasmic transport; Endocytosis
